Quorum sensing - Roseateles sp. DAIF2
KEGG pathway kia02024
Organism: Roseateles sp. DAIF2 (Prokaryotes > Bacteria > Betaproteobacteria > Roseateles)
Derived from the reference map by orthology, which does not show that the pathway is active here.
Class: Cellular Processes > Cellular community - prokaryotes

## Interactions and regulation (reference wiring, genes placed by orthology)
  G8A07_11645 [qseC] activates G8A07_11650 [qseB], kdpE and G8A07_24755 [glrR] by phosphorylation.
  G8A07_11650 [qseB] induces expression of flhD and flhC.
  G8A07_24745 [glrK] activates G8A07_24755 [glrR] by phosphorylation.

## Genes
  hfq (G8A07_19600): RNA chaperone Hfq [K03666]
  G8A07_03715: anthranilate synthase component I [K01657; EC 4.1.3.27]
  G8A07_03720: aminodeoxychorismate/anthranilate synthase component II [K01658; EC 4.1.3.27]
  G8A07_12260: GNAT family N-acetyltransferase [K13061; EC 2.3.1.184]
  G8A07_05810: 3-deoxy-7-phosphoheptulonate synthase [K01626; EC 2.5.1.54]
  G8A07_16750: 3-deoxy-7-phosphoheptulonate synthase [K01626; EC 2.5.1.54]
  G8A07_11645: two-component sensor histidine kinase [K07645; EC 2.7.13.3]
  G8A07_11650: response regulator [K07666]
  G8A07_24745: HAMP domain-containing protein [K07711; EC 2.7.13.3]
  G8A07_24755: sigma 54-interacting transcriptional regulator [K07715]
  flhD (G8A07_09450): flagellar transcriptional regulator FlhD [K02403]
  flhD (G8A07_09465): flagellar transcriptional regulator FlhD [K02403]
  flhC (G8A07_09455): flagellar transcriptional regulator FlhC [K02402]
  flhC (G8A07_09470): flagellar transcriptional regulator FlhC [K02402]
  kdpE (G8A07_21010): two-component system response regulator KdpE [K07667]
  G8A07_00955: ABC transporter substrate-binding protein [K01999]
  G8A07_08065: branched-chain amino acid ABC transporter substrate-binding protein [K01999]
  G8A07_08850: ABC transporter substrate-binding protein [K01999]
  G8A07_10110: branched-chain amino acid ABC transporter substrate-binding protein [K01999]
  G8A07_11560: branched-chain amino acid ABC transporter substrate-binding protein [K01999]
  G8A07_14385: ABC transporter substrate-binding protein [K01999]
  G8A07_16080: branched-chain amino acid ABC transporter substrate-binding protein [K01999]
  G8A07_17960: ABC transporter substrate-binding protein [K01999]
  G8A07_18645: ABC transporter substrate-binding protein [K01999]
  G8A07_21615: ABC transporter substrate-binding protein [K01999]
  G8A07_23230: ABC transporter substrate-binding protein [K01999]
  G8A07_00950: branched-chain amino acid ABC transporter permease [K01997]
  G8A07_04530: branched-chain amino acid ABC transporter permease [K01997]
  G8A07_08070: branched-chain amino acid ABC transporter permease [K01997]
  G8A07_08825: branched-chain amino acid ABC transporter permease [K01997]
  G8A07_10090: branched-chain amino acid ABC transporter permease [K01997]
  G8A07_11190: branched-chain amino acid ABC transporter permease [K01997]
  G8A07_17955: branched-chain amino acid ABC transporter permease [K01997]
  G8A07_21625: branched-chain amino acid ABC transporter permease [K01997]
  G8A07_23215: branched-chain amino acid ABC transporter permease [K01997]
  G8A07_00945: branched-chain amino acid ABC transporter permease [K01998]
  G8A07_04535: branched-chain amino acid ABC transporter ATP-binding protein/permease [K01995]
  G8A07_08075: branched-chain amino acid ABC transporter permease [K01998]
  G8A07_08830: branched-chain amino acid ABC transporter permease [K01998]
  G8A07_10095: ABC transporter ATP-binding protein [K01998]
  G8A07_11195: ABC transporter ATP-binding protein [K01998]
  G8A07_17950: branched-chain amino acid ABC transporter permease [K01998]
  G8A07_21620: branched-chain amino acid ABC transporter permease [K01998]
  G8A07_23210: branched-chain amino acid ABC transporter permease [K01998]
  G8A07_25000: ABC transporter ATP-binding protein [K01998]
  G8A07_00965: ABC transporter ATP-binding protein [K01995]
  G8A07_08080: ABC transporter ATP-binding protein [K01995]
  G8A07_08835: ABC transporter ATP-binding protein [K01995]
  G8A07_10100: ABC transporter ATP-binding protein [K01995]
  G8A07_11200: ABC transporter ATP-binding protein [K01995]
  G8A07_17945: ABC transporter ATP-binding protein [K01995]
  G8A07_21630: ABC transporter ATP-binding protein [K01995]
  G8A07_23225: ABC transporter ATP-binding protein [K01995]
  G8A07_00960: ABC transporter ATP-binding protein [K01996]
  G8A07_04540: ABC transporter ATP-binding protein [K01996]
  G8A07_06965: hypothetical protein [K01996]
  G8A07_08085: ABC transporter ATP-binding protein [K01996]
  G8A07_08840: ABC transporter ATP-binding protein [K01996]
  G8A07_10105: ABC transporter ATP-binding protein [K01996]
  G8A07_11205: ABC transporter ATP-binding protein [K01996]
  G8A07_17940: ABC transporter ATP-binding protein [K01996]
  G8A07_21610: ABC transporter ATP-binding protein [K01996]
  G8A07_23220: ABC transporter ATP-binding protein [K01996]
  G8A07_08845: long-chain fatty acid--CoA ligase [K01897; EC 6.2.1.3]
  G8A07_21635: long-chain fatty acid--CoA ligase [K01897; EC 6.2.1.3]
  G8A07_24635: long-chain-fatty-acid--CoA ligase [K01897; EC 6.2.1.3]
  G8A07_25915: long-chain-fatty-acid--CoA ligase [K01897; EC 6.2.1.3]
  G8A07_26870: AMP-binding protein [K01897; EC 6.2.1.3]
  G8A07_01765: Crp/Fnr family transcriptional regulator [K10914]
  G8A07_11160: Crp/Fnr family transcriptional regulator [K10914]
  G8A07_11510: Crp/Fnr family transcriptional regulator [K10914]
  G8A07_13710: Crp/Fnr family transcriptional regulator [K10914]
  G8A07_18875: Crp/Fnr family transcriptional regulator [K10914]
  G8A07_26495: Crp/Fnr family transcriptional regulator [K10914]
  ribA (G8A07_22320): GTP cyclohydrolase II [K01497; EC 3.5.4.25]
  ribD (G8A07_13565): bifunctional diaminohydroxyphosphoribosylaminopyrimidine deaminase/5-amino-6-(5-phosphoribosylamino)uracil reductase RibD [K11752; EC 3.5.4.26, 1.1.1.193]
  G8A07_07600: efflux transporter outer membrane subunit [K18139]
  G8A07_18400: efflux transporter outer membrane subunit [K18139]
  G8A07_23615: efflux transporter outer membrane subunit [K18139]
  G8A07_02085: ABC transporter substrate-binding protein [K02035]
  G8A07_03215: ABC transporter substrate-binding protein [K02035]
  G8A07_03490: ABC transporter substrate-binding protein [K02035]
  G8A07_04390: ABC transporter substrate-binding protein [K02035]
  G8A07_08965: ABC transporter substrate-binding protein [K02035]
  G8A07_10305: ABC transporter substrate-binding protein [K02035]
  G8A07_15115: ABC transporter substrate-binding protein [K02035]
  G8A07_15120: ABC transporter substrate-binding protein [K02035]
  G8A07_19720: ABC transporter substrate-binding protein [K02035]
  G8A07_19725: ABC transporter substrate-binding protein [K02035]
  G8A07_20310: ABC transporter substrate-binding protein [K02035]
  G8A07_21680: ABC transporter substrate-binding protein [K02035]
  G8A07_26560: bicyclomycin resistance protein [K02035]
  G8A07_26565: bicyclomycin resistance protein [K02035]
  G8A07_26570: bicyclomycin resistance protein [K02035]
  G8A07_26575: bicyclomycin resistance protein [K02035]
  G8A07_26580: bicyclomycin resistance protein [K02035]
  G8A07_26585: bicyclomycin resistance protein [K02035]
  G8A07_02065: ABC transporter permease [K02033]
  G8A07_03495: ABC transporter permease [K02033]
  G8A07_05990: ABC transporter permease [K02033]
  G8A07_10310: ABC transporter permease [K02033]
  G8A07_15130: ABC transporter permease [K02033]
  G8A07_21675: ABC transporter permease [K02033]
  G8A07_26590: ABC transporter permease [K02033]
  G8A07_02070: ABC transporter permease [K02034]
  G8A07_03500: ABC transporter permease [K02034]
  G8A07_06000: ABC transporter permease [K02034]
  G8A07_10315: ABC transporter permease [K02034]
  G8A07_15135: ABC transporter permease [K02034]
  G8A07_21670: ABC transporter permease [K02034]
  G8A07_26595: ABC transporter permease [K02034]
  G8A07_02075: ABC transporter ATP-binding protein [K02031]
  G8A07_03505: ABC transporter ATP-binding protein [K02031]
  G8A07_06005: ABC transporter ATP-binding protein [K02031]
  G8A07_10320: ABC transporter ATP-binding protein [K02031]
  G8A07_15140: ABC transporter ATP-binding protein [K02031]
  G8A07_21665: ABC transporter ATP-binding protein [K02031]
  G8A07_26600: ABC transporter ATP-binding protein [K02031]
  G8A07_02080: ATP-binding cassette domain-containing protein [K02032]
  G8A07_03510: ABC transporter ATP-binding protein [K02032]
  G8A07_06010: dipeptide ABC transporter ATP-binding protein [K02032]
  G8A07_15145: ATP-binding cassette domain-containing protein [K02032]
  G8A07_21660: ATP-binding cassette domain-containing protein [K02032]
  yidC (G8A07_27675): membrane protein insertase YidC [K03217]
  G8A07_00815: S8 family serine peptidase [K14645; EC 3.4.21.-]
  G8A07_09205: S8 family serine peptidase [K14645; EC 3.4.21.-]
  G8A07_20795: S8 family serine peptidase [K14645; EC 3.4.21.-]
  G8A07_25405: S8 family serine peptidase [K14645; EC 3.4.21.-]
  secE (G8A07_03850): preprotein translocase subunit SecE [K03073]
  secG (G8A07_16050): preprotein translocase subunit SecG [K03075]
  secY (G8A07_04025): preprotein translocase subunit SecY [K03076]
  yajC (G8A07_04600): preprotein translocase subunit YajC [K03210]
  G8A07_19305: preprotein translocase subunit SecA [K03070; EC 7.4.2.8]
  secA (G8A07_21410): preprotein translocase subunit SecA [K03070; EC 7.4.2.8]
  ftsY (G8A07_06330): signal recognition particle-docking protein FtsY [K03110]
  secB (G8A07_06780): protein-export chaperone SecB [K03071]
  ffh (G8A07_06350): signal recognition particle protein [K03106; EC 3.6.5.4]
  G8A07_02275: phospholipase C, phosphocholine-specific [K01114; EC 3.1.4.3]
  G8A07_03785: lantibiotic dehydratase [K20483; EC 3.13.2.4]
  G8A07_03790: hypothetical protein [K20484; EC 3.13.2.4]
